Protein modification > S-nitrosylation > protein-S-nitrosothiol reductase (TRX5)
Cenchrus purpureus, MapMan bin assignment (PLAZA 5.0)

Identifier: 18.7.2
Parent bin: Protein modification > S-nitrosylation

Genes assigned to this bin (7):
GWHGAORA003510, GWHGAORA009466, GWHGAORA009484, GWHGAORA009485, GWHGAORA038481, GWHGAORA046908, GWHGAORA046909
